Ribosome 50S subunit in Mergibacter septicus 27517-4-I1

Genome GCF_003265225.1 (Gammaproteobacteria); 33 of 33 orthologous groups present.

- RplA, Ribosomal protein L1 (COG0081): CEP47_RS01235 (WP_261919786.1, 229 aa)
- RplB, Ribosomal protein L2 (COG0090): CEP47_RS08145 (WP_261920113.1, 273 aa)
- RplC, Ribosomal protein L3 (COG0087): CEP47_RS08130 (WP_261920116.1, 208 aa)
- RplD, Ribosomal protein L4 (COG0088): CEP47_RS08135 (WP_261920115.1, 201 aa)
- RplE, Ribosomal protein L5 (COG0094): CEP47_RS08205 (WP_261920104.1, 179 aa)
- RplF, Ribosomal protein L6P/L9E (COG0097): CEP47_RS08220 (WP_261920102.1, 177 aa)
- RplI, Ribosomal protein L9 (COG0359): CEP47_RS06475 (WP_261920395.1, 149 aa)
- RplJ, Ribosomal protein L10 (COG0244): CEP47_RS01240 (WP_261919785.1, 165 aa)
- RplK, Ribosomal protein L11 (COG0080): CEP47_RS01230 (WP_261919787.1, 142 aa)
- RplL, Ribosomal protein L7/L12 (COG0222): CEP47_RS01245 (WP_261919784.1, 122 aa)
- RplM, Ribosomal protein L13 (COG0102): CEP47_RS04995 (WP_261920665.1, 142 aa)
- RplN, Ribosomal protein L14 (COG0093): CEP47_RS08195 (WP_005548786.1, 123 aa)
- RplO, Ribosomal protein L15 (COG0200): CEP47_RS08240 (WP_261920098.1, 144 aa)
- RplP, Ribosomal protein L16/L10AE (COG0197): CEP47_RS08165 (WP_261920111.1, 136 aa)
- RplQ, Ribosomal protein L17 (COG0203): CEP47_RS08275 (WP_261920091.1, 127 aa)
- RplR, Ribosomal protein L18 (COG0256): CEP47_RS08225 (WP_261920101.1, 117 aa)
- RplS, Ribosomal protein L19 (COG0335): CEP47_RS05050 (WP_261920654.1, 115 aa)
- RplT, Ribosomal protein L20 (COG0292): CEP47_RS04035 (WP_066108956.1, 117 aa)
- RplU, Ribosomal protein L21 (COG0261): CEP47_RS06785 (WP_261920338.1, 103 aa)
- RplV, Ribosomal protein L22 (COG0091): CEP47_RS08155 (WP_013745958.1, 110 aa)
- RplW, Ribosomal protein L23 (COG0089): CEP47_RS08140 (WP_261920114.1, 99 aa)
- RplX, Ribosomal protein L24 (COG0198): CEP47_RS08200 (WP_261920105.1, 107 aa)
- RplY, Ribosomal protein L25 (general stress protein Ctc) (COG1825): CEP47_RS00550 (WP_261919899.1, 94 aa)
- RpmA, Ribosomal protein L27 (COG0211): CEP47_RS06780 (WP_261920339.1, 85 aa)
- RpmB, Ribosomal protein L28 (COG0227): CEP47_RS01345 (WP_261919770.1, 78 aa)
- RpmC, Ribosomal protein L29 (COG0255): CEP47_RS08170 (WP_261920110.1, 63 aa)
- RpmD, Ribosomal protein L30/L7E (COG1841): CEP47_RS08235 (WP_261920099.1, 59 aa)
- RpmE, Ribosomal protein L31 (COG0254): CEP47_RS07060 (WP_261920290.1, 70 aa)
- RpmF, Ribosomal protein L32 (COG0333): CEP47_RS06870 (WP_013745784.1, 54 aa)
- RpmG, Ribosomal protein L33 (COG0267): CEP47_RS01340 (WP_261919771.1, 56 aa)
- RpmH, Ribosomal protein L34 (COG0230): CEP47_RS01550 (WP_261919733.1, 44 aa)
- RpmI, Ribosomal protein L35 (COG0291): CEP47_RS04040 (WP_005596065.1, 65 aa)
- RpmJ, Ribosomal protein L36 (COG0257): CEP47_RS08250 (WP_261920096.1, 37 aa)
